Putative Transporters in Mycobacterium chlorophenolicum DSM 43826
Subsystem of EMBL GEMs Mycobacterium chlorophenolicum DSM 43826, a genome-scale metabolic model of Mycobacterium chlorophenolicum DSM 43826. It holds 3 reactions.
The model file names no subsystems; reactions are grouped by the subsystem or pathway that their identifiers have in BiGG, VMH, KEGG or MetaCyc, so a group may be only a fragment of its pathway.

1. D-glucarate transport via proton symport, reversible (GLCRt2r)
   D-Glucarate [extracellular space] + H+ [extracellular space] <-> D-Glucarate [cytosol] + H+ [cytosol]

2. 3-hydroxycinnamic acid transport via proton symport, reversible (HCINNMt2r)
   3-hydroxycinnamic acid [extracellular space] + H+ [extracellular space] <-> 3-hydroxycinnamic acid [cytosol] + H+ [cytosol]

3. 3-(3-hydroxyphenyl)propionate transport via proton symport, reversible (HPPPNt2r)
   3-(3-hydroxy-phenyl)propionate [extracellular space] + H+ [extracellular space] <-> 3-(3-hydroxy-phenyl)propionate [cytosol] + H+ [cytosol]